Bacteriochlorophyll biosynthesis (light-independent) in Rhodoplanes serenus

Class: Porphyrin-containing compound metabolism. Proteins placed by automatic annotation (unreviewed entries).

Member: ferredoxin:protochlorophyllide reductase (ATP-dependent) (EC 1.3.7.7). Genes: chlL (RHODGE_RHODGE_00383, A0A3S4BTT7), bchB (RHODGE_RHODGE_00385, A0A3S4FA80), bchN (RHODGE_RHODGE_00386, A0A447CPH2)
  chlorophyllide a + oxidized 2[4Fe-4S]-[ferredoxin] + 2 ADP + 2 phosphate = protochlorophyllide a + reduced 2[4Fe-4S]-[ferredoxin] + 2 ATP + 2 H2O [RHEA:28202]
Member: magnesium-protoporphyrin IX monomethyl ester (oxidative) cyclase (EC 1.14.13.81). Genes: acsF (RHODGE_RHODGE_00376, A0A327K636)
  Mg-protoporphyrin IX 13-monomethyl ester + 3 NADPH + 3 O2 + 2 H(+) = 3,8-divinyl protochlorophyllide a + 3 NADP(+) + 5 H2O [RHEA:33235]
